One subsystem of EMBL GEMs Kribbella flavida DSM 17836, a genome-scale metabolic model of Kribbella flavida DSM 17836: 3 reactions and 5 genes.
The model file names no subsystems; reactions are grouped by the subsystem or pathway that their identifiers have in BiGG, VMH, KEGG or MetaCyc, so a group may be only a fragment of its pathway.

1. Alcohol dehydrogenase  glycerol  NADP, EC 1.1.1.72
   D-Glyceraldehyde + H+ + NADPH => Glycerol + NADP+  (cytosol)
   Genes: WP_012918113.1 or WP_012923513.1

2. Dihydroxyacetone kinase, EC 2.7.1.29
   ATP + Dihydroxyacetone => ADP + Dihydroxyacetone phosphate + H+  (cytosol)
   Genes: WP_012919019.1

3. D-Glyceraldehyde dehydrogenase, EC 1.2.1.3
   D-Glyceraldehyde + H2O + NAD+ => (R)-Glycerate + 2 H+ + NADH  (cytosol)
   Genes: WP_012921775.1 or WP_012924350.1

Genes: WP_012918113.1, WP_012923513.1, WP_012919019.1, WP_012921775.1, WP_012924350.1

Subsystem: Glycerolipid metabolism